A KEGG organism pathway
Organism: Emys orbicularis (European pond turtle) (Eukaryotes > Animals > Reptiles > Testudines)
The steps and any description are KEGG's general ones. This genome's genes are matched to them by orthology.
Only part of this genome's gene assignments is listed here.

[Reaction sequence 1]
Step 1: L-Glutamate => 4-Aminobutanoate. L-Glutamate <=> 4-Aminobutanoate + CO2 (R00261, EC 4.1.1.15). Catalysed by glutamate decarboxylase: GAD2 (135873354), GAD1 (135885240).
Step 2: 4-Aminobutanoate <=> Succinate semialdehyde. 4-Aminobutanoate + 2-Oxoglutarate <=> Succinate semialdehyde + L-Glutamate (R01648, EC 2.6.1.19). Catalysed by 4-aminobutyrate aminotransferase / (S)-3-amino-2-methylpropionate transaminase: ABAT (135884529).
Step 3: Succinate semialdehyde => Succinate. Succinate semialdehyde + NAD+ + H2O <=> Succinate + NADH + H+ (R00713, EC 1.2.1.24). Catalysed by succinate-semialdehyde dehydrogenase: ALDH5A1 (135874521).

[Further reactions]
  L-Glutamate <=> Ammonia + 2-Oxoglutarate. L-Glutamate + NAD+ + H2O <=> 2-Oxoglutarate + Ammonia + NADH + H+ (R00243, EC 1.4.1.3). Catalysed by glutamate dehydrogenase (NAD(P)+): GLUD1 (135881974).
  L-Glutamate <=> Ammonia + 2-Oxoglutarate. L-Glutamate + NADP+ + H2O <=> 2-Oxoglutarate + Ammonia + NADPH + H+ (R00248, EC 1.4.1.3). Catalysed by glutamate dehydrogenase (NAD(P)+): GLUD1.
  L-Glutamate => L-Glutamine. ATP + L-Glutamate + Ammonia <=> ADP + Orthophosphate + L-Glutamine (R00253, EC 6.3.1.2). Catalysed by glutamine synthetase: GLUL (135882571), 135891160.
  L-Glutamine => Ammonia + L-Glutamate. L-Glutamine + H2O <=> L-Glutamate + Ammonia (R00256, EC 3.5.1.2, 6.3.5.5). Catalysed by glutaminase: GLS (135885517); carbamoyl-phosphate synthase / aspartate carbamoyltransferase / dihydroorotase: CAD (135875457).
  Ammonia => Carbamoyl phosphate. 2 ATP + Ammonia + CO2 + H2O <=> 2 ADP + Orthophosphate + Carbamoyl phosphate (R00149, EC 6.3.4.16). Catalysed by carbamoyl-phosphate synthase (ammonia): CPS1 (135885295).
  L-Glutamine => Carbamoyl phosphate. 2 ATP + L-Glutamine + HCO3- + H2O <=> 2 ADP + Orthophosphate + L-Glutamate + Carbamoyl phosphate (R00575, EC 6.3.5.5). Catalysed by carbamoyl-phosphate synthase / aspartate carbamoyltransferase / dihydroorotase: CAD.
  2-Oxoglutaramate => 2-Oxoglutarate. 2-Oxoglutaramate + H2O <=> 2-Oxoglutarate + Ammonia (R00269, EC 3.5.1.3). Catalysed by omega-amidase: NIT2 (135886745).
  L-Glutamine => D-Glucosamine 6-phosphate. L-Glutamine + D-Fructose 6-phosphate <=> L-Glutamate + D-Glucosamine 6-phosphate (R00768, EC 2.6.1.16). Catalysed by glutamine---fructose-6-phosphate transaminase (isomerizing): GFPT1 (135874014), GFPT2 (135882608).
  L-Glutamine => 5-Phosphoribosylamine. 5-Phosphoribosylamine + Diphosphate + L-Glutamate <=> L-Glutamine + 5-Phospho-alpha-D-ribose 1-diphosphate + H2O (R01072, EC 2.4.2.14). Catalysed by amidophosphoribosyltransferase: PPAT (135878893).
  L-Alanine => Pyruvate. L-Alanine + Glyoxylate <=> Pyruvate + Glycine (R00369, EC 2.6.1.44). Catalysed by alanine-glyoxylate transaminase / (R)-3-amino-2-methylpropionate-pyruvate transaminase: AGXT2 (135880407); alanine-glyoxylate transaminase / serine-glyoxylate transaminase / serine-pyruvate transaminase: AGXT (135883898).
  2-Oxosuccinamate => Oxaloacetate. 2-Oxosuccinamate + H2O <=> Oxaloacetate + Ammonia (R00348, EC 3.5.1.3). Catalysed by omega-amidase: NIT2.
  L-Aspartate <=> Oxaloacetate. L-Aspartate + 2-Oxoglutarate <=> Oxaloacetate + L-Glutamate (R00355, EC 2.6.1.1). Catalysed by aspartate aminotransferase, mitochondrial: GOT2 (135888741).
  L-Asparagine => L-Aspartate. L-Asparagine + H2O <=> L-Aspartate + Ammonia (R00485, EC 3.5.1.1). Catalysed by L-asparaginase / beta-aspartyl-peptidase: ASRGL1 (135876353).
  L-Aspartate => N-Acetyl-L-aspartate. Acetyl-CoA + L-Aspartate <=> CoA + N-Acetyl-L-aspartate (R00487, EC 2.3.1.17). Catalysed by aspartate N-acetyltransferase: ASPNAT (135879635).
  L-Aspartate <=> L-Asparagine. ATP + L-Aspartate + L-Glutamine + H2O <=> AMP + Diphosphate + L-Asparagine + L-Glutamate (R00578, EC 6.3.5.4). Catalysed by asparagine synthase (glutamine-hydrolysing): ASNS (135874404).
  L-Aspartate => N6-(1,2-Dicarboxyethyl)-AMP. GTP + IMP + L-Aspartate <=> GDP + Orthophosphate + N6-(1,2-Dicarboxyethyl)-AMP (R01135, EC 6.3.4.4). Catalysed by adenylosuccinate synthase: ADSS1 (135878767).
  N6-(1,2-Dicarboxyethyl)-AMP => Fumarate. N6-(1,2-Dicarboxyethyl)-AMP <=> Fumarate + AMP (R01083, EC 4.3.2.2). Catalysed by adenylosuccinate lyase: ADSL (135881592).
  L-Aspartate => N-Carbamoyl-L-aspartate. Carbamoyl phosphate + L-Aspartate <=> Orthophosphate + N-Carbamoyl-L-aspartate (R01397, EC 2.1.3.2). Catalysed by carbamoyl-phosphate synthase / aspartate carbamoyltransferase / dihydroorotase: CAD.
  L-Aspartate => N-(L-Arginino)succinate. ATP + L-Citrulline + L-Aspartate <=> AMP + Diphosphate + N-(L-Arginino)succinate (R01954, EC 6.3.4.5). Catalysed by argininosuccinate synthase: ASS1 (135891272).
  N-(L-Arginino)succinate => Fumarate. N-(L-Arginino)succinate <=> Fumarate + L-Arginine (R01086, EC 4.3.2.1). Catalysed by argininosuccinate lyase: ASL (135890817).
  N-Acetylaspartylglutamate => N-Acetyl-L-aspartate. N-Acetylaspartylglutamate + H2O <=> N-Acetyl-L-aspartate + L-Glutamate (R10687, EC 3.4.17.21). Catalysed by glutamate carboxypeptidase II (folate hydrolase 1): 135880034.
  N-Acetylaspartylglutamylglutamate => N-Acetylaspartylglutamate. N-Acetylaspartylglutamylglutamate + H2O <=> N-Acetylaspartylglutamate + L-Glutamate (R10688, EC 3.4.17.21). Catalysed by glutamate carboxypeptidase II (folate hydrolase 1): 135880034.

The pathway described above: Alanine, aspartate and glutamate metabolism - Emys orbicularis (European pond turtle)
KEGG pathway eob00250
Class: Metabolism > Amino acid metabolism

[Modules complete in this genome]
  GABA (gamma-Aminobutyrate) shunt (M00027)
